Organism: Spirodela polyrhiza
Source: MapMan bin assignment (MapMan store resource 545)

Genes assigned to this bin (4):
spipo10g0049500, spipo1g0063200, spipo2g0120300, spipo5g0026400

MapMan bin: RNA biosynthesis > transcriptional regulation > transcription factor (E2F)
Identifier: 15.5.10
Parent bin: RNA biosynthesis > transcriptional regulation
